L-homocysteine biosynthesis in Andreprevotia lacus DSM 23236

Class: Amino-acid biosynthesis. Proteins placed by automatic annotation (unreviewed entries).

Sub-pathway: L-homocysteine from S-adenosyl-L-homocysteine
Step 1 of 1: adenosylhomocysteinase (EC 3.13.2.1). Genes: ahcY (SAMN02745857_02493, A0A1W1XRF5)
  S-adenosyl-L-homocysteine + H2O = L-homocysteine + adenosine [RHEA:21708]
